Organism: Paraconexibacter antarcticus 02-257, genome GCF_024220175.1 (Actinomycetota); 7 of 11 orthologous groups of one pathway present.

- ThiC, 4-amino-2-methyl-5-hydroxymethylpyrimidine (HMP) synthase ThiC (COG0422; EC 4.1.99.17): NBH00_RS08640 (WP_302182722.1, 456 aa), NBH00_RS23880 (WP_302182667.1, 456 aa)
- ThiD, Hydroxymethylpyrimidine/phosphomethylpyrimidine kinase (COG0351; EC 2.7.1.49;EC 2.7.4.7): NBH00_RS17145 (WP_254569814.1, 325 aa)
- ThiS, Sulfur carrier protein ThiS (COG2104): NBH00_RS00930 (WP_254571485.1, 69 aa)
- ThiE, Thiamine monophosphate synthase (COG0352; EC 2.5.1.3): NBH00_RS00920 (WP_254571483.1, 223 aa)
- ThiG, Thiazole synthase ThiGH, ThiG subunit (COG2022; EC 2.8.1.10): NBH00_RS00935 (WP_302182677.1, 282 aa)
- ThiH, 2-iminoacetate synthase ThiH (COG1060; EC 4.1.99.19): NBH00_RS07350 (WP_254572695.1, 740 aa)
- ThiL, Thiamine monophosphate kinase (COG0611; EC 2.7.4.16): NBH00_RS24825 (WP_254571249.1, 336 aa)
Not found in this genome: ThiI (COG0301), ThiM (COG2145), ThiN (COG1564), ThiR (COG1992)

Pathway or system: Thiamine biosynthesis.
